KBase model GCF_000993805.1: Pentose and glucuronate interconversions
Organism: Infirmifilum uzonense
4 reactions and 2 genes.
The model file names no subsystems; reactions are grouped by the subsystem or pathway that their identifiers have in BiGG, VMH, KEGG or MetaCyc, so a group may be only a fragment of its pathway.

1. ATP:D-xylulose 5-phosphotransferase, EC 2.7.1.17
   ATP + D-Lyxulose <=> ADP + H+ + D-Xylulose5-phosphate  (cytosol)
   Genes: MA03_RS05475
   KEGG R01639

2. UTP:alpha-D-glucose-1-phosphate uridylyltransferase, EC 2.7.7.9
   UTP + Glucose-1-phosphate <=> PPi + UDP-glucose  (cytosol)
   Genes: MA03_RS01480
   KEGG R00289

3. 2,5-dioxopentanoate:NADP+ 5-oxidoreductase, EC 1.2.1.26, 1.2.1.3
   H2O + NADP + 2,5-Dioxopentanoate => NADPH + 2-Oxoglutarate + 2 H+  (cytosol)
   KEGG R00264

4. ATP:D-ribulose 5-phosphotransferase, EC 2.7.1.16, 2.7.1.47
   ADP + H+ + D-Ribulose5-phosphate => ATP + D-Ribulose  (cytosol)
   KEGG R01526

Genes: MA03_RS05475, MA03_RS01480